Arginine biosynthesis in Flocculibacter collagenilyticus SM1988

Genome GCF_016469335.1 (Gammaproteobacteria); 5 of 12 orthologous groups present.

- ArgA, N-acetylglutamate synthase (COG1246; EC 2.3.1.1): HUU81_RS01965 (WP_199610604.1, 169 aa), HUU81_RS04050 (WP_199610990.1, 146 aa), HUU81_RS10200 (WP_199608853.1, 126 aa)
- ArgD, Acetylornithine aminotransferase (COG4992; EC 2.6.1.11;EC 2.6.1.17): HUU81_RS15510 (WP_199609811.1, 405 aa)
- ArgE, Acetylornithine deacetylase (COG0624; EC 3.5.1.16): HUU81_RS06080 (WP_199611370.1, 381 aa)
- CarA, Carbamoylphosphate synthase small subunit (COG0505; EC 6.3.5.5): HUU81_RS12125 (WP_199609198.1, 380 aa)
- CarB, Carbamoylphosphate synthase large subunit (COG0458; EC 6.3.5.5): HUU81_RS12120 (WP_199609197.1, 1072 aa)
Not found in this genome: ArgJ (COG1364), ArgB (COG0548), ArgC (COG0002), ArgD (COG0160), ArgF (COG0078), ArgG (COG0137), ArgH (COG0165)
